Target: Msantd1
Organism: Rattus norvegicus (translated from human by orthology)
Evidence: text mining, prediction, high-throughput screens or automatic expansion of pathway diagrams; not curated as such by hand
Identifier: A0A8I5Y6V4

Text-mined or predicted regulation:
Transcription factors without a cited paper, each regulates transcription of Msantd1: A0A8I5ZMQ8, Egr1, Hnf4a, Tfap2c [PAZAR, DoRothEA confidence D]; Ascl1 [ReMap, DoRothEA confidence D]